MapMan bin: RNA processing > pre-mRNA splicing > spliceosome-associated non-snRNP factor activities > splicing factor (RSZ32/33)
Species: Actinidia chinensis
Database: MapMan bin assignment (PLAZA 5.0)
Identifier: 16.2.6.5
Parent bin: RNA processing > pre-mRNA splicing > spliceosome-associated non-snRNP factor activities

Genes assigned to this bin (4):
Actinidia03007, Actinidia13846, Actinidia19735, Actinidia38227
